L-serine biosynthesis in Bacillus benzoevorans

Class: Amino-acid biosynthesis. Proteins placed by automatic annotation (unreviewed entries).

Sub-pathway: L-serine from 3-phospho-D-glycerate
Step 1 of 3: phosphoglycerate dehydrogenase (EC 1.1.1.95); 2-oxoglutarate reductase (EC 1.1.1.399). Genes: HNR53_002097 (A0A7X0HR97)
  (2R)-3-phosphoglycerate + NAD(+) = 3-phosphooxypyruvate + NADH + H(+) [RHEA:12641]
  (R)-2-hydroxyglutarate + NAD(+) = 2-oxoglutarate + NADH + H(+) [RHEA:49612]
Step 2 of 3: phosphoserine transaminase (EC 2.6.1.52). Genes: serC (HNR53_000061, A0A7X0LTG9)
  O-phospho-L-serine + 2-oxoglutarate = 3-phosphooxypyruvate + L-glutamate [RHEA:14329]
  4-(phosphooxy)-L-threonine + 2-oxoglutarate = (R)-3-hydroxy-2-oxo-4-phosphooxybutanoate + L-glutamate [RHEA:16573]
